Organism: Deefgea piscis. Proteins placed by automatic annotation (unreviewed entries).

Sub-pathway: L-homocysteine from S-adenosyl-L-homocysteine
Step 1 of 1: adenosylhomocysteinase (EC 3.13.2.1). Genes: ahcY (HQN60_07055, A0A6M8SMW5)
  S-adenosyl-L-homocysteine + H2O = L-homocysteine + adenosine [RHEA:21708]

Pathway: L-homocysteine biosynthesis (amino-acid biosynthesis) in Deefgea piscis.
